# GAS6
Organism: Pan troglodytes

Receptors in cell-cell communication lists:
- AXL: listed by ConnectomeDB2025; inferred from the human pair; PMID 16362042, 25074926, 7854420, 8621659, 8939948
- MERTK: listed by ConnectomeDB2025; inferred from the human pair; PMID 25074926, 8939948, 9160883
- TYRO3: listed by ConnectomeDB2025; inferred from the human pair; PMID 25074926, 8621659, 8939948